A KEGG organism pathway
Organism: Limnobaculum parvum (Prokaryotes > Bacteria > Enterobacteria > Limnobaculum)
Projected from a reference pathway through KEGG orthologs, so not all of it need apply to this organism.

Reaction sequence 1
(1) D-Glucose 1-phosphate => dTDP-glucose. dTTP + D-Glucose 1-phosphate <=> Diphosphate + dTDP-glucose (R02328, EC 2.7.7.24). Catalysed by glucose-1-phosphate thymidylyltransferase: rfbA (HYN51_09725).
(2) dTDP-glucose => dTDP-4-oxo-6-deoxy-D-glucose. dTDP-glucose <=> dTDP-4-oxo-6-deoxy-D-glucose + H2O (R06513, EC 4.2.1.46). Catalysed by dTDP-glucose 4,6-dehydratase: HYN51_09730.
(3) dTDP-4-oxo-6-deoxy-D-glucose <=> dTDP-4-dehydro-beta-L-rhamnose (R06514, EC 5.1.3.13). Catalysed by dTDP-4-dehydrorhamnose 3,5-epimerase: rfbC (HYN51_14595), rfbC (HYN51_14545).
(4) dTDP-4-dehydro-beta-L-rhamnose => dTDP-L-rhamnose. dTDP-L-rhamnose + NADP+ <=> dTDP-4-dehydro-beta-L-rhamnose + NADPH + H+ (R02777, EC 1.1.1.133). Catalysed by dTDP-4-dehydrorhamnose reductase: rfbD (HYN51_14600), HYN51_14540.

Reaction sequence 2
(1) D-Glucose 1-phosphate => dTDP-glucose. Reaction R02328 (rfbA), as in step 1 of reaction sequence 1.
(2) dTDP-glucose => dTDP-4-oxo-6-deoxy-D-glucose. Reaction R06513 (HYN51_09730), as in step 2 of reaction sequence 1.
(3) dTDP-4-oxo-6-deoxy-D-glucose => dTDP-4-amino-4,6-dideoxy-D-galactose. dTDP-4-amino-4,6-dideoxy-D-galactose + 2-Oxoglutarate <=> dTDP-4-oxo-6-deoxy-D-glucose + L-Glutamate (R04438, EC 2.6.1.59). Catalysed by dTDP-4-amino-4,6-dideoxygalactose transaminase: HYN51_09715.
(4) dTDP-4-amino-4,6-dideoxy-D-galactose => dTDP-4-acetamido-4,6-dideoxy-alpha-D-galactose. Acetyl-CoA + dTDP-4-amino-4,6-dideoxy-D-galactose <=> CoA + dTDP-4-acetamido-4,6-dideoxy-alpha-D-galactose (R10142, EC 2.3.1.210). Catalysed by dTDP-4-amino-4,6-dideoxy-D-galactose acyltransferase: HYN51_09720.

Reaction sequence 3
(1) UDP-N-acetyl-alpha-D-glucosamine <=> UDP-N-acetyl-D-mannosamine (R00420, EC 5.1.3.14). Catalysed by UDP-N-acetylglucosamine 2-epimerase (non-hydrolysing): HYN51_09740.
(2) UDP-N-acetyl-D-mannosamine => UDP-N-acetyl-D-mannosaminouronate. UDP-N-acetyl-D-mannosamine + 2 NAD+ + H2O <=> UDP-N-acetyl-D-mannosaminouronate + 2 NADH + 2 H+ (R03317, EC 1.1.1.336). Catalysed by UDP-N-acetyl-D-mannosaminuronic acid dehydrogenase: HYN51_09735.

Further reactions
* UDP-glucose => UDP-glucuronate. UDP-glucose + H2O + 2 NAD+ <=> UDP-glucuronate + 2 NADH + 2 H+ (R00286, EC 1.1.1.22). Catalysed by UDPglucose 6-dehydrogenase: HYN51_00200.
* UDP-2-acetamido-3-amino-2,3-dideoxy-alpha-D-glucuronate => UDP-2,3-diacetamido-2,3-dideoxy-alpha-D-glucuronate. Acetyl-CoA + UDP-2-acetamido-3-amino-2,3-dideoxy-alpha-D-glucuronate <=> CoA + UDP-2,3-diacetamido-2,3-dideoxy-alpha-D-glucuronate (R10100, EC 2.3.1.201). Catalysed by UDP-2-acetamido-3-amino-2,3-dideoxy-glucuronate N-acetyltransferase: HYN51_14555.
* D-Glucose 1-phosphate <=> UDP-glucose. UTP + D-Glucose 1-phosphate <=> Diphosphate + UDP-glucose (R00289, EC 2.7.7.9). Catalysed by UTP--glucose-1-phosphate uridylyltransferase: HYN51_00195.
* N-Acetyl-alpha-D-glucosamine 1-phosphate => UDP-N-acetyl-alpha-D-glucosamine. UTP + N-Acetyl-alpha-D-glucosamine 1-phosphate <=> Diphosphate + UDP-N-acetyl-alpha-D-glucosamine (R00416, EC 2.7.7.23). Catalysed by bifunctional UDP-N-acetylglucosamine pyrophosphorylase / glucosamine-1-phosphate N-acetyltransferase: glmU (HYN51_09970).

Other genes on the map
* galE (HYN51_03100): UDP-glucose 4-epimerase GalE [K01784; EC 5.1.3.2]
* galE (HYN51_14525): UDP-glucose 4-epimerase GalE [K01784; EC 5.1.3.2]
* HYN51_00205: NAD-dependent epimerase [K08679; EC 5.1.3.6]

This pathway is O-Antigen nucleotide sugar biosynthesis - Limnobaculum parvum.
KEGG pathway lpv00541
Class: Metabolism > Glycan biosynthesis and metabolism

Modules complete in this genome
* CMP-KDO biosynthesis, ribulose-5P => CMP-KDO (M00063)
* ADP-LDmanHep biosynthesis, sedoheptulose-7P => ADP-LDmanHep (M00064)
* Und-P-alpha-L-Ara4N biosynthesis, UDP-Glc => UDP-L-Ara4FN => Und-P-alpha-L-Ara4N (M00761)
* dTDP-L-Rha biosynthesis, Glc-1P => dTDP-L-Rha (M00793)
* UDP-ManNAcA biosynthesis, UDP-GlcNAc => UDP-ManNAcA (M01014)
* dTDP-D-Fuc4NAc biosynthesis, Glc-1P => dTDP-D-Fuc4NAc (M01025)
